Rplp1
Organism: Mus musculus (translated from human by orthology)
Evidence: text mining, prediction, high-throughput screens or automatic expansion of pathway diagrams; not curated as such by hand
Identifier: P47955
Protein name: Large ribosomal subunit protein P1

Text-mined or predicted regulation:
1. Csnk2a2 (Casein kinase II subunit alpha') acts on Rplp1 [NetworKIN; PMID 17570479]
2. Transcription factors without a cited paper, each regulates transcription of Rplp1: E2f4, Ets1, Fos, Stat1 [PAZAR, DoRothEA confidence D]; Gtf2b, Gtf2f1, Tbp [ENCODE-proximal]; Tgif2 [ReMap, DoRothEA confidence D]; Vdr [ARACNe-GTEx, PAZAR, DoRothEA confidence D]
3. Phosphorylation at Ser101 by Csnk2a2 [KEA; PMID 17570479]
4. Phosphorylation at Ser104 by Csnk2a2 [KEA; PMID 17570479]